Pathway: Histidine metabolism - Mucilaginibacter robiniae
KEGG pathway mrob00340
Organism: Mucilaginibacter robiniae (Prokaryotes > Bacteria > Bacteroidota > Mucilaginibacter)
Projected from a reference pathway through KEGG orthologs, so not all of it need apply to this organism.
Class: Metabolism > Amino acid metabolism

## Histidine biosynthesis, PRPP => histidine (module M00026, complete in this genome)
1. 5-Phospho-alpha-D-ribose 1-diphosphate <=> 1-(5-Phospho-D-ribosyl)-ATP. 1-(5-Phospho-D-ribosyl)-ATP + Diphosphate <=> ATP + 5-Phospho-alpha-D-ribose 1-diphosphate (R01071, EC 2.4.2.17). Catalysed by ATP phosphoribosyltransferase: HH214_20120.
2. 1-(5-Phospho-D-ribosyl)-ATP => Phosphoribosyl-AMP. 1-(5-Phospho-D-ribosyl)-ATP + H2O <=> Phosphoribosyl-AMP + Diphosphate (R04035, EC 3.6.1.31). Catalysed by phosphoribosyl-AMP cyclohydrolase / phosphoribosyl-ATP pyrophosphohydrolase: HH214_20085.
3. Phosphoribosyl-AMP => 5-(5-Phospho-D-ribosylaminoformimino)-1-(5-phosphoribosyl)-imidazole-4-carboxamide. Phosphoribosyl-AMP + H2O <=> 5-(5-Phospho-D-ribosylaminoformimino)-1-(5-phosphoribosyl)-imidazole-4-carboxamide (R04037, EC 3.5.4.19). Catalysed by phosphoribosyl-AMP cyclohydrolase / phosphoribosyl-ATP pyrophosphohydrolase: HH214_20085.
4. 5-(5-Phospho-D-ribosylaminoformimino)-1-(5-phosphoribosyl)-imidazole-4-carboxamide <=> N-(5'-Phospho-D-1'-ribulosylformimino)-5-amino-1-(5''-phospho-D-ribosyl)-4-imidazolecarboxamide (R04640, EC 5.3.1.16). Catalysed by phosphoribosylformimino-5-aminoimidazole carboxamide ribotide isomerase: HH214_20095.
5. N-(5'-Phospho-D-1'-ribulosylformimino)-5-amino-1-(5''-phospho-D-ribosyl)-4-imidazolecarboxamide => D-erythro-1-(Imidazol-4-yl)glycerol 3-phosphate. N-(5'-Phospho-D-1'-ribulosylformimino)-5-amino-1-(5''-phospho-D-ribosyl)-4-imidazolecarboxamide + L-Glutamine <=> D-erythro-1-(Imidazol-4-yl)glycerol 3-phosphate + 1-(5'-Phosphoribosyl)-5-amino-4-imidazolecarboxamide + L-Glutamate (R04558, EC 4.3.2.10). Catalysed by imidazole glycerol-phosphate synthase subunit HisF: hisF (HH214_20090); imidazole glycerol-phosphate synthase subunit HisH: hisH (HH214_20100).
6. D-erythro-1-(Imidazol-4-yl)glycerol 3-phosphate => 3-(Imidazol-4-yl)-2-oxopropyl phosphate. D-erythro-1-(Imidazol-4-yl)glycerol 3-phosphate <=> 3-(Imidazol-4-yl)-2-oxopropyl phosphate + H2O (R03457, EC 4.2.1.19). Catalysed by imidazoleglycerol-phosphate dehydratase / histidinol-phosphatase: hisB (HH214_20105).
7. 3-(Imidazol-4-yl)-2-oxopropyl phosphate <=> L-Histidinol phosphate. L-Histidinol phosphate + 2-Oxoglutarate <=> 3-(Imidazol-4-yl)-2-oxopropyl phosphate + L-Glutamate (R03243, EC 2.6.1.9). Catalysed by histidinol-phosphate aminotransferase: hisC (HH214_20110).
8. L-Histidinol phosphate => L-Histidinol. L-Histidinol phosphate + H2O <=> L-Histidinol + Orthophosphate (R03013, EC 3.1.3.15). Catalysed by imidazoleglycerol-phosphate dehydratase / histidinol-phosphatase: hisB.
9. L-Histidinol => L-Histidinal. L-Histidinol + NAD+ <=> L-Histidinal + NADH + H+ (R03012, EC 1.1.1.23). Catalysed by histidinol dehydrogenase: hisD (HH214_20115).
10. L-Histidinal => L-Histidine. L-Histidinal + H2O + NAD+ <=> L-Histidine + NADH + H+ (R01163, EC 1.1.1.23). Catalysed by histidinol dehydrogenase: hisD.

## Further reactions
- L-Histidine => Hercynine. L-Histidine + 3 S-Adenosyl-L-methionine + H+ <=> Hercynine + 3 S-Adenosyl-L-homocysteine (R01169, EC 2.1.1.44). Catalysed by L-histidine Nalpha-methyltransferase: egtD (HH214_05620).

## Modules complete in this genome
- Histidine biosynthesis, PRPP => histidine (M00026)
